Organism: Oryza nivara
Source: OnivaraCyc enzyme list, placed on PMN pathways by enzyme name (computationally predicted pathway/genome database)

Steps:
1. H+ + teasterone + NADPH + dioxygen => 7-oxateasterone + NADP+ + H2O (EC 1.14.13)
   no enzyme is linked to this step in the database
2. 7-oxateasterone => 7-oxatyphasterol
   no enzyme is linked to this step in the database
3. H+ + typhasterol + NADPH + dioxygen => 7-oxatyphasterol + NADP+ + H2O (EC 1.14.13)
   no enzyme is linked to this step in the database
4. campesterol => campest-4-en-3β-ol (EC 5.3.3.1)
   no enzyme is linked to this step in the database
5. campest-4-en-3β-ol + NAD+ => campest-4-en-3-one + NADH + H+ (EC 1.1.1.357)
   no enzyme is linked to this step in the database
6. H+ + campest-4-en-3-one + dioxygen + NADPH => (22α)-hydroxy-campest-4-en-3-one + H2O + NADP+ (EC 1.14.13)
   enzyme: campest-4-en-3-one hydroxylase, encoded by ONIVA04G13750, ONIVA02G39360
7. H+ + campesterol + dioxygen + NADPH => (22α)-hydroxy-campesterol + H2O + NADP+ (EC 1.14.13)
   enzyme: campesterol,NADPH:oxygen oxidoreductase, encoded by ONIVA04G13750, ONIVA02G39360
8. (22α)-hydroxy-campesterol + an oxidized electron carrier => (22α)-hydroxy-campest-4-en-3-one + a reduced two electron carrier (EC 1.1.99)
   no enzyme is linked to this step in the database
9. H+ + (22α)-hydroxy-campest-4-en-3-one + NADPH => (22S,24R)-22-hydroxy-5α-ergostan-3-one + NADP+ (EC 1.3.1)
   no enzyme is linked to this step in the database
   follows step 6
10. H+ + campest-4-en-3-one + NADPH => (5α)-campestan-3-one + NADP+ (EC 1.3.1)
   no enzyme is linked to this step in the database
   follows step 5
11. H+ + (5α)-campestan-3-one + dioxygen + NADPH => (22S,24R)-22-hydroxy-5α-ergostan-3-one + H2O + NADP+ (EC 1.14.13)
   no enzyme is linked to this step in the database
12. (22S,24R)-22-hydroxy-5α-ergostan-3-one + a reduced two electron carrier => 6-deoxocathasterone + an oxidized electron carrier (EC 1.1)
   no enzyme is linked to this step in the database
   follows step 9
13. (5α)-campestan-3-one + a reduced two electron carrier => campestanol + an oxidized electron carrier (EC 1.1)
   no enzyme is linked to this step in the database
   follows step 10
14. H+ + campestanol + dioxygen + NADPH => 6-deoxocathasterone + H2O + NADP+ (EC 1.14.13)
   enzyme: campestanol hydroxylase, encoded by ONIVA04G13750, ONIVA02G39360
15. 6-deoxocathasterone + dioxygen + a reduced two electron carrier => 6-deoxoteasterone + H2O + an oxidized electron carrier (EC 1.14.99)
   enzyme: 6-deoxocathasterone hydroxylase, encoded by ONIVA12G01820, ONIVA12G01960
   follows step 12
16. 6-deoxoteasterone + an oxidized electron carrier => 3-dehydro-6-deoxoteasterone + a reduced two electron carrier (EC 1.1)
   no enzyme is linked to this step in the database
17. (22S,24R)-22-hydroxy-5α-ergostan-3-one + dioxygen + NADPH + H+ => 3-dehydro-6-deoxoteasterone + NADP+ + H2O (EC 1.14.13.112)
   enzyme: (22S)-22-hydroxy-5alpha-campestan-3-one C-23 hydroxylase, encoded by ONIVA05G07190, ONIVA10G05690, ONIVA01G07210
   follows step 9
18. H+ + (22α)-hydroxy-campest-4-en-3-one + NADPH + dioxygen => (22R,23R)-22,23-dihydroxy-campest-4-en-3-one + NADP+ + H2O (EC 1.14.13)
   enzyme: (22S)-22-hydroxy-campest-4-en-3-one C-23 hydroxylase, encoded by ONIVA05G07190, ONIVA10G05690, ONIVA01G07210
   follows step 8
19. H+ + (22α)-hydroxy-campesterol + NADPH + dioxygen => (22R,23R)-22,23-dihydroxycampesterol + NADP+ + H2O (EC 1.14.13)
   enzyme: (22S)-22-hydroxy-campesterol C-23 hydroxylase, encoded by ONIVA05G07190, ONIVA10G05690, ONIVA01G07210
   follows step 7
20. (22R,23R)-22,23-dihydroxycampesterol + an oxidized electron carrier => (22R,23R)-22,23-dihydroxy-campest-4-en-3-one + a reduced two electron carrier (EC 1.1.99)
   no enzyme is linked to this step in the database
21. (22R,23R)-22,23-dihydroxy-campest-4-en-3-one + a reduced two electron carrier => 3-dehydro-6-deoxoteasterone + an oxidized electron carrier (EC 1.1)
   no enzyme is linked to this step in the database
   follows step 18
22. 3-dehydro-6-deoxoteasterone + a reduced two electron carrier => 6-deoxotyphasterol + an oxidized electron carrier (EC 1.1)
   no enzyme is linked to this step in the database
   follows step 17, 16
23. a reduced two electron carrier + (22S,24R)-22-hydroxy-5α-ergostan-3-one => 3-epi-6-deoxocathasterone + an oxidized electron carrier (EC 1.1.99)
   no enzyme is linked to this step in the database
   follows step 9
24. H+ + 3-epi-6-deoxocathasterone + NADPH + dioxygen => 6-deoxotyphasterol + NADP+ + H2O (EC 1.14.13)
   enzyme: 3-epi-6-deoxocathasterone C-23 hydroxylase, encoded by ONIVA05G07190, ONIVA10G05690, ONIVA01G07210

Genes (7): ONIVA04G13750, ONIVA02G39360, ONIVA12G01820, ONIVA12G01960, ONIVA05G07190, ONIVA10G05690, ONIVA01G07210

The pathway described above is: superpathway of C28 brassinosteroid biosynthesis

Identifier: PWY-6544
Sub-pathways: brassinosteroid biosynthesis II
Evidence in the reference record: experimental
References: PMID 17138693, 12529536

Summary (from the reference record of this pathway):
Brassinosteroids (BRs) are steroidal hormones that regulate the growth and development of plants. The most abundant and widely occurring BRs are C28 steroids, and among them, brassinolide (BL) is the most biologically active one. The biosynthesis pathway of BL was initially elucidated by extensive metabolic studies which suggested parallel-branched pathways, namely the early and late C-6 oxidation pathways (brassinosteroid biosynthesis I). In all plant species examined to date, the 6-deoxo intermediates are predominant indicating that the late C-6 oxidation branch is the main route. Following the identification and biochemical characterization of CYP P450s involved in BR biosynthesis, an early C-22 oxidation branch (brassinosteroid biosynthesis II) was proposed which was indicated to be the dominant route leading to BL biosynthesis. More recently, a new shortcut via C-23 hydroxylation following C-22 oxidation was demonstrated (brassinosteroid biosynthesis II). Additional modifications (for example, lactonization) of the intermediates have also been reported [PMID 18685225]. The BL biosynthesis pathway may be best represented as a grid where substantial interconnections between the different proposed routes exist [PMID 17138693, 12529536].
